UMP biosynthesis via de novo pathway in Candidatus Nitrosocaldus cavascurensis

Class: Pyrimidine metabolism. Proteins placed by automatic annotation (unreviewed entries).

Sub-pathway: (S)-dihydroorotate from bicarbonate
Step 1 of 3: carbamoyl-phosphate synthase (glutamine-hydrolyzing) (EC 6.3.5.5); glutaminase (EC 3.5.1.2). Genes: carA (NCAV_0653, A0A2K5AQA7)
  hydrogencarbonate + L-glutamine + 2 ATP + H2O = carbamoyl phosphate + L-glutamate + 2 ADP + phosphate + 2 H(+) [RHEA:18633]
  L-glutamine + H2O = L-glutamate + NH4(+) [RHEA:15889]
Step 2 of 3: aspartate carbamoyltransferase (EC 2.1.3.2). Genes: pyrB (NCAV_0075, A0A2K5ANQ7)
  carbamoyl phosphate + L-aspartate = N-carbamoyl-L-aspartate + phosphate + H(+) [RHEA:20013]

Sub-pathway: UMP from orotate
Step 1 of 2: orotate phosphoribosyltransferase (EC 2.4.2.10). Genes: pyrE (NCAV_0294, A0A2K5APA5)
  orotidine 5'-phosphate + diphosphate = orotate + 5-phospho-alpha-D-ribose 1-diphosphate [RHEA:10380]
Step 2 of 2: orotidine-5'-phosphate decarboxylase (EC 4.1.1.23). Genes: NCAV_0929 (A0A2K5AR29)
  orotidine 5'-phosphate + H(+) = UMP + CO2 [RHEA:11596]

Not placed at a step:
Member. Genes: pyrD (NCAV_0729, A0A2K5AQJ6)
  (S)-dihydroorotate + A = orotate + AH2 [RHEA:18073]
